Organism: Mucilaginibacter terrigena. Proteins placed by automatic annotation (unreviewed entries).

Sub-pathway: IMP from hypoxanthine
Step 1 of 1: hypoxanthine phosphoribosyltransferase (EC 2.4.2.8). Genes: hpt (EWM62_13580, A0A4Q5LMT9)
  GMP + diphosphate = guanine + 5-phospho-alpha-D-ribose 1-diphosphate [RHEA:25424]
  IMP + diphosphate = hypoxanthine + 5-phospho-alpha-D-ribose 1-diphosphate [RHEA:17973]

Pathway: IMP biosynthesis via salvage pathway (purine metabolism) in Mucilaginibacter terrigena.
